Sulfate activation for sulfonation

Organism: Brassica rapa
Source: Plant Reactome R-BRA-1119529; GO: 3'-phosphoadenosine 5'-phosphosulfate biosynthetic process (GO:0050428)

Inferred computationally, by protein orthology, from the curated rice pathway; names of forms and residue numbers follow that pathway's proteins.

Part of: Inorganic nutrients metabolism

Steps:

(1) sulfate+ATP->diphosphate+adenosine 5'-phosphosulfate
Equation: ATP + SO4(2-) -> APS + diphosphate
Compartment: plastid stroma
Catalyst: sulfate adenylyltransferase, sulfate adenylyltransferase (ATP) activity (EC 2.7.7.4)
Where:
  SO4(2-) = sulfate
  APS = 5'-adenylyl sulfate(2-)
  sulfate adenylyltransferase = any of Homologues of sulfate adenylyltransferase (LOC_OS03G53230.1), A08p038160.1_BraROA
  Homologues of sulfate adenylyltransferase (LOC_OS03G53230.1) = any of A03p045910.1_BraROA, A01p025170.1_BraROA, A06p056600.1_BraROA, A05p034820.1_BraROA

Participating genes (5): A01p025170.1_BraROA, A03p045910.1_BraROA, A05p034820.1_BraROA, A06p056600.1_BraROA, A08p038160.1_BraROA